Cytobacillus oceanisediminis N497-ZHONG
=======================================

Carbohydrate-active enzymes of this genome, by CAZy family (locus or protein name [GenBank protein]).
Taxonomy ID: 665099
Lineage: cellular organisms; Bacteria; Bacillati; Bacillota; Bacilli; Caryophanales; Bacillaceae; Cytobacillus
Glycoside Hydrolases (GH) in 29 proteins; GlycosylTransferases (GT) in 36 proteins; Carbohydrate Esterases (CE) in 11 proteins; Carbohydrate-Binding Modules (CBM) in 35 proteins

GH1 (1): IRB79_18155 (AscB) [UOE53758.1]
GH2 (1): IRB79_17930 (EbgA) [UOE53722.1]
GH3 (1): IRB79_19195 [UOE57899.1]
GH4 (1): IRB79_14950 [UOE53216.1]
GH13 (6): IRB79_09205 (TreC) [UOE56887.1]; IRB79_09200 [UOE56886.1]; IRB79_08295 [UOE56715.1]; IRB79_12295 [UOE57467.1]; IRB79_12290 [UOE57466.1]; IRB79_00770 [UOE55437.1]
GH18 (2): IRB79_12900 [UOE57579.1]; IRB79_13230 [UOE57811.1]
GH18+CE4+GT2 (1): IRB79_18135 [UOE53756.1]
GH23 (2): IRB79_12225 [UOE57454.1]; IRB79_08700 [UOE56794.1]
GH31+CBM32 (1): IRB79_11965 [UOE57405.1]
GH32 (2): IRB79_00920 [UOE55464.1]; IRB79_16955 [UOE53556.1]
GH43+CBM91 (1): IRB79_12205 [UOE57450.1]
GH63 (1): IRB79_17990 [UOE53731.1]
GH170 (1): IRB79_25315 [UOE57970.1]
GH171 (1): IRB79_19190 [UOE53943.1]
GT2 (6): IRB79_15915 [UOE57845.1]; IRB79_25460 [UOE55079.1]; IRB79_21215 [UOE57926.1]; IRB79_03645 [UOE55909.1]; IRB79_25875 [UOE55155.1]; IRB79_05490 [UOE56210.1]
GT4 (10): IRB79_25445 [UOE55076.1]; IRB79_25735 [UOE55128.1]; IRB79_25730 [UOE55127.1]; IRB79_21725 [UOE54410.1]; IRB79_25450 [UOE55077.1]; IRB79_25740 [UOE55129.1]; IRB79_25455 [UOE55078.1]; IRB79_20585 (BshA) [UOE54195.1]; IRB79_13210 [UOE57636.1]; IRB79_25800 [UOE55141.1]
GT5 (1): IRB79_23785 (GlgA) [UOE54796.1]
GT28 (3): IRB79_14015 [UOE53043.1]; IRB79_10105 (MurG) [UOE57060.1]; IRB79_03475 [UOE55877.1]
GT35 (1): IRB79_23780 [UOE54795.1]
GT51 (5): IRB79_00555 [UOE55397.1]; IRB79_13420 [UOE57674.1]; IRB79_23305 [UOE54705.1]; IRB79_20510 [UOE54182.1]; IRB79_07705 [UOE56600.1]
GT119 (4): IRB79_24940 (RodA) [UOE54983.1]; IRB79_02450 [UOE55707.1]; IRB79_10100 (SpovE) [UOE57059.1]; IRB79_09835 [UOE57007.1]
GTnc (5): IRB79_14260 (fragment) [UOE53089.1]; IRB79_14265 [UOE53090.1]; IRB79_14280 [UOE53092.1]; IRB79_25940 (PseG) [UOE55167.1]; IRB79_14270 [UOE53091.1]
CE4 (7): IRB79_03485 [UOE55879.1]; IRB79_02175 (PdaB) [UOE55666.1]; IRB79_14990 [UOE53224.1]; IRB79_06670 (PdaA) [UOE56430.1]; IRB79_10855 [UOE57206.1]; IRB79_13185 [UOE57809.1]; IRB79_05340 [UOE56182.1]
CE9 (2): IRB79_11950 (NagA) [UOE57402.1]; IRB79_25325 (NagA) [UOE55053.1]
CE14 (1): IRB79_20590 (Bshb1) [UOE54196.1]
CBM34+GH13 (1): IRB79_08275 [UOE56711.1]
CBM38+GH32+CBM38 (1): IRB79_16940 (fragment) [UOE57860.1]
CBM41+CBM41+CBM48+GH13 (2): IRB79_00675 [UOE55419.1]; IRB79_20235 (PulA) [UOE57913.1]
CBM48+GH13 (1): IRB79_23800 (GlgB) [UOE54799.1]
CBM50 (12): IRB79_15005 [UOE53226.1]; IRB79_01030 [UOE55483.1]; IRB79_09560 [UOE57777.1]; IRB79_22625 (SpoviD) [UOE54578.1]; IRB79_13640 (SafA) [UOE52971.1]; IRB79_26480 [UOE55267.1]; IRB79_24525 [UOE54910.1]; IRB79_20885 [UOE54251.1]; IRB79_27460 [UOE58006.1]; IRB79_01085 [UOE55493.1]; IRB79_09905 [UOE57020.1]; IRB79_22480 (SafA) [UOE54551.1]
CBM50+CBM50 (7): IRB79_13480 [UOE57686.1]; IRB79_20920 [UOE54258.1]; IRB79_15215 [UOE57833.1]; IRB79_21670 [UOE54399.1]; IRB79_00180 [UOE55325.1]; IRB79_00020 [UOE55294.1]; IRB79_27035 [UOE58164.1]
CBM50+CBM50+CBM50 (3): IRB79_26060 [UOE55190.1]; IRB79_17360 [UOE53626.1]; IRB79_12465 [UOE57499.1]
CBM50+CBM50+GH18 (1): IRB79_13440 [UOE57678.1]
CBM66+CBM66 (1): IRB79_15735 [UOE53357.1]
CBM68+CBM48+GH13 (1): IRB79_23455 (PulA) [UOE54734.1]